Polypeptide chain elongation in Thiohalocapsa marina

Class: Protein biosynthesis. Proteins placed by automatic annotation (unreviewed entries).

Other members. Genes: efp (F2Q65_08110, A0A5M8FLJ7)
